Organism: Desulfovibrio litoralis DSM 11393. Proteins placed by automatic annotation (unreviewed entries).

Sub-pathway: deamido-NAD(+) from nicotinate D-ribonucleotide
Step 1 of 1: nicotinate-nucleotide adenylyltransferase (EC 2.7.7.18). Genes: nadD (SAMN02745728_00684, A0A1M7SBB0)
  nicotinate beta-D-ribonucleotide + ATP + H(+) = deamido-NAD(+) + diphosphate [RHEA:22860]

Sub-pathway: NAD(+) from deamido-NAD(+) (L-Gln route)
Step 1 of 1: NAD(+) synthase (glutamine-hydrolyzing) (EC 6.3.5.1). Genes: nadE (SAMN02745728_00361, A0A1M7RYZ4)
  deamido-NAD(+) + L-glutamine + ATP + H2O = L-glutamate + AMP + diphosphate + NAD(+) + H(+) [RHEA:24384]

Sub-pathway: iminoaspartate from L-aspartate (oxidase route)
Step 1 of 1: L-aspartate oxidase (EC 1.4.3.16). Genes: SAMN02745728_01079 (A0A1M7SNI9)
  L-aspartate + O2 = iminosuccinate + H2O2 [RHEA:25876]

Not placed at a step:
Other members. Genes: SAMN02745728_00189 (A0A1M7RUV0), SAMN02745728_00307 (A0A1M7RXU9)

Pathway: NAD(+) biosynthesis (cofactor biosynthesis) in Desulfovibrio litoralis DSM 11393.
